Pathway: Lysine degradation - Brumicola nitratireducens
KEGG pathway gni00310
Organism: Brumicola nitratireducens (Prokaryotes > Bacteria > other Gammaproteobacteria > Brumicola)
Derived from the reference map by orthology, which does not show that the pathway is active here.
Class: Metabolism > Amino acid metabolism

[Reactions]
* Glutaryl-CoA => Crotonoyl-CoA. Glutaryl-CoA + Electron-transferring flavoprotein <=> Crotonoyl-CoA + Reduced electron-transferring flavoprotein + CO2 (R02488, EC 1.3.8.6). Catalysed by glutaryl-CoA dehydrogenase: gcdH (GNIT_0123).
* Crotonoyl-CoA => (S)-3-Hydroxybutanoyl-CoA. (S)-3-Hydroxybutanoyl-CoA <=> Crotonoyl-CoA + H2O (R03026, EC 4.2.1.17). Catalysed by 3-hydroxyacyl-CoA dehydrogenase / enoyl-CoA hydratase / 3-hydroxybutyryl-CoA epimerase: fadJ (GNIT_1206); 3-hydroxyacyl-CoA dehydrogenase / enoyl-CoA hydratase / 3-hydroxybutyryl-CoA epimerase / enoyl-CoA isomerase: fadB (GNIT_2932).
* (S)-3-Hydroxybutanoyl-CoA <=> Acetoacetyl-CoA. (S)-3-Hydroxybutanoyl-CoA + NAD+ <=> Acetoacetyl-CoA + NADH + H+ (R01975, EC 1.1.1.35). Catalysed by 3-hydroxyacyl-CoA dehydrogenase / enoyl-CoA hydratase / 3-hydroxybutyryl-CoA epimerase: fadJ; 3-hydroxyacyl-CoA dehydrogenase / enoyl-CoA hydratase / 3-hydroxybutyryl-CoA epimerase / enoyl-CoA isomerase: fadB.
* Acetoacetyl-CoA => Acetyl-CoA. 2 Acetyl-CoA <=> CoA + Acetoacetyl-CoA (R00238, EC 2.3.1.16, 2.3.1.9). Catalysed by acetyl-CoA C-acetyltransferase: GNIT_0230, GNIT_1701; acetyl-CoA acyltransferase: GNIT_3171.
* (R)-2-Hydroxyglutarate <=> 2-Oxoglutarate (R13036, EC 1.1.-.-). Catalysed by (R)-2-hydroxyglutarate dehydrogenase: GNIT_1619.
* [Dihydrolipoyllysine-residue succinyltransferase] S-glutaryldihydrolipoyllysine => Glutaryl-CoA. Glutaryl-CoA + Enzyme N6-(dihydrolipoyl)lysine <=> CoA + [Dihydrolipoyllysine-residue succinyltransferase] S-glutaryldihydrolipoyllysine (R02571, EC 2.3.1.61). Catalysed by 2-oxoglutarate dehydrogenase E2 component (dihydrolipoamide succinyltransferase): GNIT_2028.
* Enzyme N6-(dihydrolipoyl)lysine => Enzyme N6-(lipoyl)lysine. Enzyme N6-(dihydrolipoyl)lysine + NAD+ <=> Enzyme N6-(lipoyl)lysine + NADH + H+ (R07618, EC 1.8.1.4). Catalysed by dihydrolipoyl dehydrogenase: GNIT_2671.
* D-Lysine <=> 6-Amino-2-oxohexanoate. D-Lysine + 2-Oxo acid <=> 6-Amino-2-oxohexanoate + D-Amino acid (R02851, EC 2.6.1.21). Catalysed by D-alanine transaminase: dat (GNIT_1944).
* 4-Trimethylammoniobutanal => 4-Trimethylammoniobutanoate. 4-Trimethylammoniobutanal + NAD+ + H2O <=> 4-Trimethylammoniobutanoate + NADH + H+ (R03283, EC 1.2.1.3). Catalysed by aldehyde dehydrogenase (NAD+): GNIT_0627.
